Methylamine degradation in Candidatus Planktophila limnetica

Class: One-carbon metabolism. Proteins placed by automatic annotation (unreviewed entries).

Other members. Genes: PHILAsVB114_03980 (A0A249LFT2)
